Organism: Aquilegia oxysepala
Source: MapMan bin assignment (PLAZA 5.0)

Genes assigned to this bin (1):
- Aqoxy1G01535

MapMan bin: Lipid metabolism > phytosterol biosynthesis > phytosterol homeostasis > regulatory protein (HISE1)
Identifier: 5.5.5.1
Parent bin: Lipid metabolism > phytosterol biosynthesis > phytosterol homeostasis
